A KEGG organism pathway
Organism: Photobacterium damselae subsp. damselae (Prokaryotes > Bacteria > other Gammaproteobacteria > Photobacterium)
Genes are placed on KEGG's reference pathway by orthology. The organism may not use every step.

Reactions
- Succinate + Quinone => Fumarate + Hydroquinone. Quinone + Succinate <=> Hydroquinone + Fumarate (R02164, EC 1.3.5.1). Catalysed by succinate dehydrogenase flavoprotein subunit: CAY62_04140; succinate dehydrogenase iron-sulfur subunit: sdhB (CAY62_04145); succinate dehydrogenase cytochrome b subunit: CAY62_04130; succinate dehydrogenase membrane anchor subunit: CAY62_04135; succinate dehydrogenase flavoprotein subunit: CAY62_00705; succinate dehydrogenase iron-sulfur subunit: CAY62_00700; succinate dehydrogenase subunit C: CAY62_00695; succinate dehydrogenase subunit D: CAY62_00690.

Other genes on the map
- CAY62_04970: FAD-dependent oxidoreductase [K03885; EC 1.6.5.9]
- CAY62_04975: FAD-dependent oxidoreductase [K03885; EC 1.6.5.9]
- CAY62_07930: FAD-dependent oxidoreductase [K03885; EC 1.6.5.9]
- CAY62_12395: ubiquinol-cytochrome c reductase iron-sulfur subunit [K00411; EC 7.1.1.8]
- CAY62_12390: cytochrome b [K00412]
- CAY62_12385: cytochrome c1 [K00413]
- CAY62_13620: protoheme IX farnesyltransferase [K02257; EC 2.5.1.141]
- CAY62_13645: cytochrome c oxidase subunit 3 [K02276; EC 7.1.1.9]
- CAY62_13655: cytochrome c oxidase subunit I [K02274; EC 7.1.1.9]
- CAY62_13660: cytochrome c oxidase subunit II [K02275; EC 7.1.1.9]
- CAY62_13650: cytochrome c oxidase assembly protein [K02258]
- CAY62_13625: cytochrome B [K02259; EC 1.17.99.9]
- CAY62_06595: cytochrome-c oxidase, cbb3-type subunit I [K00404; EC 7.1.1.9]
- CAY62_16920: cytochrome-c oxidase, cbb3-type subunit I [K00404; EC 7.1.1.9]
- CAY62_06590: cytochrome-c oxidase, cbb3-type subunit II [K00405]
- CAY62_16925: cytochrome-c oxidase, cbb3-type subunit II [K00405]
- CAY62_06585: CcoQ/FixQ family Cbb3-type cytochrome c oxidase assembly chaperone [K00407]
- CAY62_06580: cytochrome-c oxidase, cbb3-type subunit III [K00406]
- CAY62_04490: cytochrome d terminal oxidase subunit 1 [K00425; EC 7.1.1.7]
- CAY62_04495: cytochrome d ubiquinol oxidase subunit II [K00426; EC 7.1.1.7]
- CAY62_04500: cytochrome bd-I oxidase subunit CydX [K00424; EC 7.1.1.7]
- CAY62_14305: F0F1 ATP synthase subunit alpha [K02111; EC 7.1.2.2, 7.2.2.1]
- CAY62_18535: ATP synthase subunit alpha [K02111; EC 7.1.2.2, 7.2.2.1]
- CAY62_14315: ATP synthase subunit beta [K02112; EC 7.1.2.2, 7.2.2.1]
- CAY62_18545: ATP synthase subunit beta [K02112; EC 7.1.2.2, 7.2.2.1]
- CAY62_14310: F0F1 ATP synthase subunit gamma [K02115]
- CAY62_18540: F0F1 ATP synthase subunit gamma [K02115]
- CAY62_14300: F0F1 ATP synthase subunit delta [K02113]
- CAY62_18530: F0F1 ATP synthase subunit delta [K02113]
- atpC (CAY62_14320): F0F1 ATP synthase subunit epsilon [K02114]
- CAY62_18550: F0F1 ATP synthase subunit epsilon [K02114]
- CAY62_14285: F0F1 ATP synthase subunit A [K02108]
- CAY62_18515: F0F1 ATP synthase subunit A [K02108]
- CAY62_14295: F0F1 ATP synthase subunit B [K02109]
- CAY62_18525: F0F1 ATP synthase subunit B [K02109]
- CAY62_14290: ATP synthase subunit C [K02110]
- CAY62_18520: F0F1 ATP synthase subunit C [K02110]
- CAY62_01140: inorganic pyrophosphatase [K01507; EC 3.6.1.1]
- CAY62_06020: manganese-dependent inorganic pyrophosphatase [K15986; EC 3.6.1.1]
- CAY62_02700: polyphosphate kinase 1 [K00937; EC 2.7.4.1]

This pathway is Oxidative phosphorylation - Photobacterium damselae subsp. damselae.
KEGG pathway pds00190
Class: Metabolism > Energy metabolism

Modules complete in this genome
- Fumarate reductase, prokaryotes (M00150)
- Cytochrome c oxidase, cbb3-type (M00156)
- Cytochrome bd ubiquinol oxidase (M00153)
- Succinate dehydrogenase, prokaryotes (M00149)
- Cytochrome bc1 complex respiratory unit (M00151)
- Cytochrome c oxidase, prokaryotes (M00155)
- F-type ATPase, prokaryotes and chloroplasts (M00157)
